Prostaglandin biosynthesis in Bucco capensis

Class: Lipid metabolism. Proteins placed by automatic annotation (unreviewed entries).

Member. Genes: Ptgs1 (BUCCAP_R05300, A0A7K9HY89)
  (9Z,12Z)-octadecadienoate + AH2 + O2 = (13S)-hydroxy-(9Z,11E)-octadecadienoate + A + H2O [RHEA:75451]
  (9Z,12Z)-octadecadienoate + AH2 + O2 = (13R)-hydroxy-(9Z,11E)-octadecadienoate + A + H2O [RHEA:75455]
  (9Z,12Z)-octadecadienoate + AH2 + O2 = (9R)-hydroxy-(10E,12Z)-octadecadienoate + A + H2O [RHEA:75447]
  (9Z,12Z)-octadecadienoate + AH2 + O2 = (9S)-hydroxy-(10E,12Z)-octadecadienoate + A + H2O [RHEA:75459]
Member. Genes: Ptgs2 (BUCCAP_R09662, A0A7K9H5Y1)
  (9Z,12Z)-octadecadienoate + AH2 + O2 = (9S)-hydroxy-(10E,12Z)-octadecadienoate + A + H2O [RHEA:75459]
  (9Z,12Z)-octadecadienoate + AH2 + O2 = (9R)-hydroxy-(10E,12Z)-octadecadienoate + A + H2O [RHEA:75447]
  (9Z,12Z)-octadecadienoate + AH2 + O2 = (13S)-hydroxy-(9Z,11E)-octadecadienoate + A + H2O [RHEA:75451]
  (9Z,12Z)-octadecadienoate + AH2 + O2 = (13R)-hydroxy-(9Z,11E)-octadecadienoate + A + H2O [RHEA:75455]
